L-leucine biosynthesis in Pelosinus fermentans B4

Class: Amino-acid biosynthesis. Proteins placed by automatic annotation (unreviewed entries).

Sub-pathway: L-leucine from 3-methyl-2-oxobutanoate
Step 1 of 4: 2-isopropylmalate synthase (EC 2.3.3.13). Genes: leuA (FB4_1620, I9L6S0), leuA (FB4_3737, I9LB83)
  3-methyl-2-oxobutanoate + acetyl-CoA + H2O = (2S)-2-isopropylmalate + CoA + H(+) [RHEA:21524]
Step 2 of 4: 3-isopropylmalate dehydratase (EC 4.2.1.33). Genes: leuC (FB4_0849, I8RBG3), leuC (FB4_0851, I8RFC8), leuD (FB4_0850, I9L7L7), leuD (FB4_0852, I9L7W6)
  (2R,3S)-3-isopropylmalate = (2S)-2-isopropylmalate [RHEA:32287]
Step 3 of 4: 3-isopropylmalate dehydrogenase (EC 1.1.1.85). Genes: leuB (FB4_1621, I9ASK9)
  (2R,3S)-3-isopropylmalate + NAD(+) = 4-methyl-2-oxopentanoate + CO2 + NADH [RHEA:32271]
Step 4 of 4: branched-chain-amino-acid transaminase (EC 2.6.1.42). Genes: FB4_1007 (I9L8A5)
  L-leucine + 2-oxoglutarate = 4-methyl-2-oxopentanoate + L-glutamate [RHEA:18321]
  L-valine + 2-oxoglutarate = 3-methyl-2-oxobutanoate + L-glutamate [RHEA:24813]
  L-isoleucine + 2-oxoglutarate = (S)-3-methyl-2-oxopentanoate + L-glutamate [RHEA:24801]
Step 4 of 4: branched-chain-amino-acid transaminase (EC 2.6.1.42). Genes: ilvE (FB4_2560, I8RJE0)
  L-valine + 2-oxoglutarate = 3-methyl-2-oxobutanoate + L-glutamate [RHEA:24813]
  L-leucine + 2-oxoglutarate = 4-methyl-2-oxopentanoate + L-glutamate [RHEA:18321]
  L-isoleucine + 2-oxoglutarate = (S)-3-methyl-2-oxopentanoate + L-glutamate [RHEA:24801]
